Organism: Manihot esculenta
Source: MapMan bin assignment (MapMan store resource 540)

Factor (2):
LOC110613434 LOC110625034

Factor (1):
LOC110621089

Factor (2):
LOC110629554 LOC110630120

MapMan bin: Chromatin organisation > nucleosome remodeling > other chromatin remodeling activities > SSO1653-like group
Identifier: 12.4.8.2
Parent bin: Chromatin organisation > nucleosome remodeling > other chromatin remodeling activities
Child terms with annotated genes: Chromatin organisation > nucleosome remodeling > other chromatin remodeling activities > SSO1653-like group > chromatin remodeling factor (SHPRH) (2); Chromatin organisation > nucleosome remodeling > other chromatin remodeling activities > SSO1653-like group > chromatin remodeling factor (Mot1) (1); Chromatin organisation > nucleosome remodeling > other chromatin remodeling activities > SSO1653-like group > chromatin remodeling factor (ERCC6) (2)
